7,8-dihydroneopterin triphosphate biosynthesis in Segatella copri DSM 18205

Class: Cofactor biosynthesis. Proteins placed by automatic annotation (unreviewed entries).

Sub-pathway: 7,8-dihydroneopterin triphosphate from GTP
Step 1 of 1: GTP cyclohydrolase I (EC 3.5.4.16). Genes: folE (PREVCOP_06384, D1PGL9)
  GTP + H2O = 7,8-dihydroneopterin 3'-triphosphate + formate + H(+) [RHEA:17473]
